Pyridoxal 5'-phosphate salvage in Pacificimonas flava

Class: Cofactor metabolism. Proteins placed by automatic annotation (unreviewed entries).

Sub-pathway: pyridoxal 5'-phosphate from pyridoxine 5'-phosphate
Step 1 of 1: pyridoxal 5'-phosphate synthase (EC 1.4.3.5). Genes: pdxH (C725_1638, M2SCD4), pdxH (B5C34_15055, A0A219B0T4)
  pyridoxine 5'-phosphate + O2 = pyridoxal 5'-phosphate + H2O2 [RHEA:15149]
  pyridoxamine 5'-phosphate + O2 + H2O = pyridoxal 5'-phosphate + H2O2 + NH4(+) [RHEA:15817]
